RNA processing > RNA modification > mRNA methylation > adenosine N6-methylation > adenosine N6-methyltransferase complex > regulatory component VIR
Glycine max, MapMan bin assignment (PLAZA 5.0)

Identifier: 16.5.8.1.1.4
Parent bin: RNA processing > RNA modification > mRNA methylation > adenosine N6-methylation > adenosine N6-methyltransferase complex

Genes assigned to this bin (2):
- LOC100787719 (protein virilizer homolog)
- LOC100793152 (protein virilizer homolog)
